Organism: Leucobacter triazinivorans. Proteins placed by automatic annotation (unreviewed entries).

Sub-pathway: protein N(6)-(lipoyl)lysine from octanoyl-[acyl-carrier-protein]
Step 1 of 2: lipoyl(octanoyl) transferase (EC 2.3.1.181). Genes: lipB (EVS81_02640, A0A4P6KD75)
  octanoyl-[ACP] + L-lysyl-[protein] = N(6)-octanoyl-L-lysyl-[protein] + holo-[ACP] + H(+) [RHEA:17665]
Step 2 of 2: lipoyl synthase (EC 2.8.1.8). Genes: lipA (EVS81_02645, A0A4P6KKI8)
  [[Fe-S] cluster scaffold protein carrying a second [4Fe-4S](2+) cluster] + N(6)-octanoyl-L-lysyl-[protein] + 2 oxidized [2Fe-2S]-[ferredoxin] + 2 S-adenosyl-L-methionine + 4 H(+) = [[Fe-S] cluster scaffold protein] + N(6)-[(R)-dihydrolipoyl]-L-lysyl-[protein] + 4 Fe(3+) + 2 hydrogen sulfide + 2 5'-deoxyadenosine + 2 L-methionine + 2 reduced [2Fe-2S]-[ferredoxin] [RHEA:16585]

Pathway: protein lipoylation via endogenous pathway (protein modification) in Leucobacter triazinivorans.
